3-phosphoinositide biosynthesis

Organism: Sorghum bicolor
Source: SorghumBicolorCyc table of 20230103 (computationally predicted pathway/genome database)

Reaction steps:
1. a CDP-diacylglycerol + myo-inositol => a 1-phosphatidyl-1D-myo-inositol + CMP + H+ (EC 2.7.8.11; 2.7.8.11-RXN)
   enzyme: phosphatidylinositol synthase, encoded by Sobic.010G223300, Sobic.006G060000
2. a 1-phosphatidyl-1D-myo-inositol + ATP => a 1-phosphatidyl-1D-myo-inositol 3-phosphate + ADP + H+ (EC 2.7.1.137; 1-PHOSPHATIDYLINOSITOL-3-KINASE-RXN)
   enzyme: phosphatidylinositol 3-kinase, encoded by Sobic.009G179600, Sobic.005G137500, Sobic.008G018500, Sobic.007G088100
3. a 1-phosphatidyl-1D-myo-inositol 3-phosphate + ATP => 1-phosphatidyl-1D-myo-inositol 3,5-bisphosphate + ADP + H+ (EC 2.7.1.150; 2.7.1.150-RXN)
   enzyme: phosphatidylinositol-3-phosphate 5-kinase, encoded by Sobic.010G107000, Sobic.010G279300, Sobic.003G373500, Sobic.007G133000, Sobic.007G146400, Sobic.007G004500, Sobic.001G345100, Sobic.006G280400, Sobic.002G196600
   follows step 4
4. 1-phosphatidyl-1D-myo-inositol 3,5-bisphosphate + H2O => a 1-phosphatidyl-1D-myo-inositol 3-phosphate + phosphate (EC 3.1.3; RXN-10938)
   enzyme: PI(3,5)P25'phosphatase, encoded by Sobic.010G072400, Sobic.004G321100, Sobic.007G008900, Sobic.001G162700, Sobic.001G481900
5. a 1-phosphatidyl-1D-myo-inositol + ATP => a 1-phosphatidyl-1D-myo-inositol 4-phosphate + ADP + H+ (EC 2.7.1.67; 1-PHOSPHATIDYLINOSITOL-KINASE-RXN)
   enzyme: phosphatidylinositol 4-kinase, encoded by Sobic.010G145900, Sobic.010G118200, Sobic.003G127200, Sobic.009G253700, Sobic.005G104500, Sobic.004G130300, Sobic.001G118000, Sobic.006G258500, Sobic.002G235900
   follows step 1
6. a 1-phosphatidyl-1D-myo-inositol 4-phosphate + ATP => a 1-phosphatidyl-1D-myo-inositol 4,5-bisphosphate + ADP + H+ (EC 2.7.1.68; 2.7.1.68-RXN)
   enzyme: phosphatidylinositol 4 phosphate 5 kinase, encoded by Sobic.010G279800, Sobic.005G031700, Sobic.008G011901, Sobic.007G154701, Sobic.001G121900, Sobic.001G429500, Sobic.001G203400, Sobic.001G294100, Sobic.001G367301, Sobic.001G124100, Sobic.002G403100, Sobic.002G223600, Sobic.002G292800
7. a 1-phosphatidyl-1D-myo-inositol 4,5-bisphosphate + ATP => 1-phosphatidyl-1D-myo-inositol 3,4,5-trisphosphate + ADP + H+ (EC 2.7.1.153; 2.7.1.153-RXN)
   no enzyme is linked to this step in the database
8. a 1-phosphatidyl-1D-myo-inositol 4-phosphate + ATP => a 1-phosphatidyl-1D-myo-inositol 3,4-bisphosphate + ADP + H+ (EC 2.7.1.154; 2.7.1.154-RXN)
   no enzyme is linked to this step in the database
   follows step 5

Genes (42): Sobic.010G223300, Sobic.006G060000, Sobic.009G179600, Sobic.005G137500, Sobic.008G018500, Sobic.007G088100, Sobic.010G107000, Sobic.010G279300, Sobic.003G373500, Sobic.007G133000, Sobic.007G146400, Sobic.007G004500, Sobic.001G345100, Sobic.006G280400, Sobic.002G196600, Sobic.010G072400, Sobic.004G321100, Sobic.007G008900, Sobic.001G162700, Sobic.001G481900, Sobic.010G145900, Sobic.010G118200, Sobic.003G127200, Sobic.009G253700, Sobic.005G104500, Sobic.004G130300, Sobic.001G118000, Sobic.006G258500, Sobic.002G235900, Sobic.010G279800, Sobic.005G031700, Sobic.008G011901, Sobic.007G154701, Sobic.001G121900, Sobic.001G429500, Sobic.001G203400, Sobic.001G294100, Sobic.001G367301, Sobic.001G124100, Sobic.002G403100, Sobic.002G223600, Sobic.002G292800

Identifier: PWY-6352
Synonyms: phosphatidylinositol-3,4-bisphosphate biosynthesis; phosphatidylinositol 3-phosphate biosynthesis; phosphatidylinositol-3,4,5-triphosphate biosynthesis
Pathway class: Phospholipid Biosynthesis
Linked pathways: myo-inositol -> myo-inositol biosynthesis
Evidence in the reference record: computational

Summary (from the reference record of this pathway):
Phosphoinositides play a key role in signal transduction in the eukaryotic cell, transmitting signals from the cell surface to modulate intracellular processes. One well known phosphoinositide pathway produces the secondary messengers D-myo-inositol (1,4,5)-trisphosphate and diacylglycerol and is described in D-myo-inositol (1,4,5)-trisphosphate biosynthesis.

The 3-phosphoinositide pathway described here is another one of the major pathways of intracellular signal transduction. At the center of this pathway are the phosphatidylinositol 3-kinases (PI 3-kinases), enzymes that produce the monophosphate phosphatidylinositol 3-phosphate, the bisphosphate phosphatidylinositol 3,4-bisphosphate and the trisphosphate phosphatidylinositol 3,4,5-trisphosphate, all important compounds in signaling cascades that influences a wide variety of cellular functions.

The 3-phosphoinositide pathway has been implicated in growth factor-dependent mitogenesis, membrane ruffling and glucose uptake, cell proliferation, oncogenic transformation, cell survival, cell migration, and intracellular protein trafficking. [PMID 8086005]. Some of the products of the PI 3-kinases, namely phosphatidylinositol 3,4-bisphosphate and the trisphosphate phosphatidylinositol 3,4,5-trisphosphate, are almost absent in quiescent cells but are produced rapidly upon stimulation by a variety of factors, suggesting a likely function as second messengers. In addition, these compounds do not seem to be substrates for phospholipases C [PMID 2553693], and it has been proposed that they may act via the activation of certain protein kinases such as Akt/RAC/PKB and certain protein kinase C isoforms [PMID 8181054, 7798235].

The enzymes responsible for the generation of 3' phosphoinositides, phosphatidylinositol 3-kinases, have been assigned to three classes based on structural similarity, substrate specificity, and probable mechanism of activation [PMID 9247130].

Class I is composed of heterodimeric enzymes, each containing one catalytic subunit, encoded by PIK3CA, PIK3CB, PIK3CG or PIK3CD, and one regulatory subunit, encoded by PIK3R1, PIK3R2, PIK3R3, PIK3R5 or PIK3R6. Even though all class I enzymes can phosphorylate in vitro phosphatidylinositol, a 1-phosphatidyl-1D-myo-inositol 4-phosphate and a 1-phosphatidyl-1D-myo-inositol 4,5-bisphosphate, only the later is beleived to be the in vivo substrate (EC 2.7.1.153).

Class II enzymes are monomeric proteins that are distinguished by a carboxy-terminal C2 (CalB) Ca2+-binding domain [PMID 9632630], and are encoded by PIK3C2A, PIK3C2B and PIK3C2G. They accept several types of substrates, and are the only mammalian enzyme thought to catalyze EC 2.7.1.154.

Class III enzymes are heterodimeric, composed of a catalytic subunit (PIK3C3) and a regulatory subunit (PIK3R4). These enzymes, which are homologs of the yeast Vps34p protein, can only phosphorylate an L-1-phosphatidyl-inositol (EC 2.7.1.137).
